Selenocysteinyl-tRNA(Sec) biosynthesis in Haloferax volcanii DS2

Class: Aminoacyl-tRNA biosynthesis. Proteins placed by automatic annotation (unreviewed entries).

Sub-pathway: L-seryl-tRNA(Sec) from L-serine and tRNA(Sec)
Step 1 of 1: serine--tRNA ligase (EC 6.1.1.11). Genes: serS (HVO_1921, D4GTF0)
  tRNA(Ser) + L-serine + ATP = L-seryl-tRNA(Ser) + AMP + diphosphate + H(+) [RHEA:12292]
  tRNA(Sec) + L-serine + ATP = L-seryl-tRNA(Sec) + AMP + diphosphate + H(+) [RHEA:42580]
